Pyridoxal phosphate biosynthesis in Thauera MZ1T

Genome GCF_000021765.1 (Betaproteobacteria); 5 of 8 orthologous groups present.

- PdxB, 4-phosphoerythronate dehydrogenase (COG1052; EC 1.1.1.290): TMZ1T_RS05605 (WP_012584889.1, 322 aa)
- dxs, Deoxyxylulose-5-phosphate synthase (COG1154; EC 2.2.1.7): TMZ1T_RS08780 (WP_004310074.1, 622 aa)
- pdxA, 4-hydroxy-L-threonine phosphate dehydrogenase PdxA (COG1995; EC 1.1.1.262): TMZ1T_RS07165 (WP_012585020.1, 338 aa)
- pdxJ, Pyridoxine 5'-phosphate synthase PdxJ (COG0854; EC 2.6.99.2): TMZ1T_RS11435 (WP_012585476.1, 250 aa)
- pdxH, Pyridoxine/pyridoxamine 5'-phosphate oxidase (COG0259; EC 1.4.3.5): TMZ1T_RS17345 (WP_004313303.1, 215 aa)
Not found in this genome: pdxK (COG2240), SNZ1 (COG0214), SNZ2 (COG0311)
